(R)-pantothenate biosynthesis in Flavobacterium sufflavum

Class: Cofactor biosynthesis. Proteins placed by automatic annotation (unreviewed entries).

Sub-pathway: (R)-pantoate from 3-methyl-2-oxobutanoate
Step 1 of 2: 3-methyl-2-oxobutanoate hydroxymethyltransferase (EC 2.1.2.11). Genes: panB (EOD40_16720, A0A3S2TYJ9)
  (6R)-5,10-methylene-5,6,7,8-tetrahydrofolate + 3-methyl-2-oxobutanoate + H2O = 2-dehydropantoate + (6S)-5,6,7,8-tetrahydrofolate [RHEA:11824]
Step 2 of 2: 2-dehydropantoate 2-reductase (EC 1.1.1.169). Genes: EOD40_15615 (A0A3S2TZH0)
  (R)-pantoate + NADP(+) = 2-dehydropantoate + NADPH + H(+) [RHEA:16233]

Sub-pathway: beta-alanine from L-aspartate
Step 1 of 1: aspartate 1-decarboxylase (EC 4.1.1.11). Genes: panD (EOD40_01395, A0A437L3B7)
  L-aspartate + H(+) = beta-alanine + CO2 [RHEA:19497]

Sub-pathway: (R)-pantothenate from (R)-pantoate and beta-alanine
Step 1 of 1: pantoate--beta-alanine ligase (AMP-forming) (EC 6.3.2.1). Genes: panC (EOD40_01390, A0A3S2WHI2)
  (R)-pantoate + beta-alanine + ATP = (R)-pantothenate + AMP + diphosphate + H(+) [RHEA:10912]
